# RNA processing > organelle machinery > RNA modification > rRNA methylation > rRNA methyltransferase (CMAL)

Organism: Aquilegia oxysepala
Source: MapMan bin assignment (PLAZA 5.0)

Genes assigned to this bin (1):
- Aqoxy7G02535

Identifier: 16.11.3.2.1
Parent bin: RNA processing > organelle machinery > RNA modification > rRNA methylation
